Vesicle trafficking > post-Golgi trafficking > target membrane fusion > membrane fusion complexes
Hordeum vulgare, MapMan bin assignment (PLAZA 5.0)

Identifier: 22.3.5.1
Parent bin: Vesicle trafficking > post-Golgi trafficking > target membrane fusion
Child terms with annotated genes: Vesicle trafficking > post-Golgi trafficking > target membrane fusion > membrane fusion complexes > Qa-type SNARE components (16); Vesicle trafficking > post-Golgi trafficking > target membrane fusion > membrane fusion complexes > Qb-type SNARE components (10); Vesicle trafficking > post-Golgi trafficking > target membrane fusion > membrane fusion complexes > Qbc-type SNARE components (4); Vesicle trafficking > post-Golgi trafficking > target membrane fusion > membrane fusion complexes > Qc-type SNARE components (9); Vesicle trafficking > post-Golgi trafficking > target membrane fusion > membrane fusion complexes > R-type SNARE longin components (11); Vesicle trafficking > post-Golgi trafficking > target membrane fusion > membrane fusion complexes > non-SNARE-type phytolongin (1)

Vesicle trafficking > post-Golgi trafficking > target membrane fusion > membrane fusion complexes > Qa-type SNARE components (16):
Horvu_MOREX_2H01G289000, Horvu_MOREX_2H01G300900, Horvu_MOREX_2H01G350400, Horvu_MOREX_2H01G555600, Horvu_MOREX_3H01G141300, Horvu_MOREX_3H01G232500, Horvu_MOREX_3H01G710300, Horvu_MOREX_4H01G070100, Horvu_MOREX_5H01G163000, Horvu_MOREX_5H01G607400, Horvu_MOREX_6H01G194000, Horvu_MOREX_6H01G254300, Horvu_MOREX_6H01G415000, Horvu_MOREX_6H01G612200, Horvu_MOREX_7H01G043800, Horvu_MOREX_7H01G497700

Vesicle trafficking > post-Golgi trafficking > target membrane fusion > membrane fusion complexes > Qb-type SNARE components (10):
- Horvu_MOREX_2H01G179100
- Horvu_MOREX_7H01G539400
- Horvu_MOREX_1H01G513000
- Horvu_MOREX_3H01G395400
- Horvu_MOREX_6H01G375500
- Horvu_MOREX_3H01G080400
- Horvu_MOREX_4H01G012400
- Horvu_MOREX_5H01G376700
- Horvu_MOREX_3H01G290700
- Horvu_MOREX_6H01G097100

Vesicle trafficking > post-Golgi trafficking > target membrane fusion > membrane fusion complexes > Qbc-type SNARE components (4):
- Horvu_MOREX_2H01G228400
- Horvu_MOREX_3H01G548300
- Horvu_MOREX_4H01G388100
- Horvu_MOREX_7H01G044100

Vesicle trafficking > post-Golgi trafficking > target membrane fusion > membrane fusion complexes > Qc-type SNARE components (9):
Horvu_MOREX_1H01G544700, Horvu_MOREX_2H01G248900, Horvu_MOREX_3H01G684500, Horvu_MOREX_4H01G133200, Horvu_MOREX_4H01G505800, Horvu_MOREX_5H01G099000, Horvu_MOREX_5H01G320400, Horvu_MOREX_6H01G066900, Horvu_MOREX_6H01G584600

Vesicle trafficking > post-Golgi trafficking > target membrane fusion > membrane fusion complexes > R-type SNARE longin components (11):
Horvu_MOREX_3H01G205500, Horvu_MOREX_3H01G511100, Horvu_MOREX_3H01G688400, Horvu_MOREX_4H01G429300, Horvu_MOREX_5H01G004600, Horvu_MOREX_5H01G611200, Horvu_MOREX_5H01G637400, Horvu_MOREX_6H01G555000, Horvu_MOREX_7H01G149500, Horvu_MOREX_7H01G358500, Horvu_MOREX_7H01G450800

Vesicle trafficking > post-Golgi trafficking > target membrane fusion > membrane fusion complexes > non-SNARE-type phytolongin (1):
- Horvu_MOREX_7H01G439500
